# alpha-Linolenic acid metabolism - Arcobacter ellisii
KEGG pathway aell00592
Organism: Arcobacter ellisii (Prokaryotes > Bacteria > Campylobacterota > Arcobacter)
Projected from a reference pathway through KEGG orthologs, so not all of it need apply to this organism.
Class: Metabolism > Lipid metabolism

Reactions
* 3-Oxo-OPC8-CoA => OPC6-CoA. OPC6-CoA + Acetyl-CoA <=> CoA + 3-Oxo-OPC8-CoA (R07891, EC 2.3.1.16). Catalysed by acetyl-CoA acyltransferase: fadI (AELL_1821).
* 3-Oxo-OPC6-CoA => OPC4-CoA. OPC4-CoA + Acetyl-CoA <=> CoA + 3-Oxo-OPC6-CoA (R07895, EC 2.3.1.16). Catalysed by acetyl-CoA acyltransferase: fadI.
* 3-Oxo-OPC4-CoA => (+)-7-Isojasmonic acid CoA. (+)-7-Isojasmonic acid CoA + Acetyl-CoA <=> CoA + 3-Oxo-OPC4-CoA (R07899, EC 2.3.1.16). Catalysed by acetyl-CoA acyltransferase: fadI.
* Phosphatidylcholine => (9Z,12Z,15Z)-Octadecatrienoic acid. Phosphatidylcholine + H2O <=> 1-Acyl-sn-glycero-3-phosphocholine + (9Z,12Z,15Z)-Octadecatrienoic acid (R07859, EC 3.1.1.4). Catalysed by phospholipase A1/A2: pldA (AELL_0995).
* Phosphatidylcholine => (9Z,12Z,15Z)-Octadecatrienoic acid. Phosphatidylcholine + H2O <=> 2-Acyl-sn-glycero-3-phosphocholine + (9Z,12Z,15Z)-Octadecatrienoic acid (R07860, EC 3.1.1.32). Catalysed by phospholipase A1/A2: pldA.
